Organism: Lupinus albus
Source: MapMan bin assignment (PLAZA 5.0)

Genes assigned to this bin (198):
Lalb_Chr04g0253621, Lalb_Chr03g0024301, Lalb_Chr01g0021411, Lalb_Chr11g0068921, Lalb_Chr11g0063911, Lalb_Chr11g0069831, Lalb_Chr03g0034661, Lalb_Chr14g0371841, Lalb_Chr03g0041671, Lalb_Chr19g0133291, Lalb_Chr20g0108001, Lalb_Chr11g0069981, Lalb_Chr11g0072301, Lalb_Chr17g0338161, Lalb_Chr19g0137631, Lalb_Chr04g0258961, Lalb_Chr13g0297531, Lalb_Chr10g0103391, Lalb_Chr10g0097021, Lalb_Chr23g0273391, Lalb_Chr20g0113981, Lalb_Chr03g0043241, Lalb_Chr22g0352581, Lalb_Chr21g0319031, Lalb_Chr16g0388941,
Lalb_Chr11g0069971, Lalb_Chr03g0034301, Lalb_Chr15g0085771, Lalb_Chr02g0144421, Lalb_Chr21g0305071, Lalb_Chr02g0151261, Lalb_Chr12g0197721, Lalb_Chr07g0185911, Lalb_Chr21g0313791, Lalb_Chr13g0291651, Lalb_Chr04g0255601, Lalb_Chr12g0201931, Lalb_Chr04g0248761, Lalb_Chr12g0208051, Lalb_Chr03g0024951, Lalb_Chr07g0190171, Lalb_Chr04g0254301, Lalb_Chr24g0400301, Lalb_Chr03g0037761, Lalb_Chr14g0361981, Lalb_Chr06g0176601, Lalb_Chr18g0051991, Lalb_Chr13g0297561, Lalb_Chr08g0243851, Lalb_Chr14g0369141,
Lalb_Chr13g0297551, Lalb_Chr15g0085851, Lalb_Chr03g0037831, Lalb_Chr01g0023051, Lalb_Chr23g0266781, Lalb_Chr07g0187151, Lalb_Chr03g0037701, Lalb_Chr06g0174861, Lalb_Chr24g0400541, Lalb_Chr10g0092621, Lalb_Chr02g0149181, Lalb_Chr07g0195231, Lalb_Chr14g0366171, Lalb_Chr03g0037721, Lalb_Chr16g0390831, Lalb_Chr05g0228441, Lalb_Chr17g0341281, Lalb_Chr09g0323411, Lalb_Chr01g0010551, Lalb_Chr12g0200231, Lalb_Chr15g0085761, Lalb_Chr07g0183051, Lalb_Chr25g0290041, Lalb_Chr07g0195161, Lalb_Chr07g0183061,
Lalb_Chr11g0071101, Lalb_Chr03g0034291, Lalb_Chr03g0037751, Lalb_Chr07g0184871, Lalb_Chr01g0010601, Lalb_Chr03g0037821, Lalb_Chr03g0037731, Lalb_Chr03g0024451, Lalb_Chr15g0085831, Lalb_Chr24g0400571, Lalb_Chr21g0313241, Lalb_Chr07g0195261, Lalb_Chr10g0106731, Lalb_Chr21g0309311, Lalb_Chr10g0095421, Lalb_Chr07g0189571, Lalb_Chr20g0121481, Lalb_Chr02g0156461, Lalb_Chr05g0225461, Lalb_Chr25g0285591, Lalb_Chr01g0020771, Lalb_Chr01g0021431, Lalb_Chr09g0329961, Lalb_Chr10g0107341, Lalb_Chr03g0037771,
Lalb_Chr19g0137641, Lalb_Chr22g0359161, Lalb_Chr13g0297511, Lalb_Chr19g0133661, Lalb_Chr13g0296131, Lalb_Chr07g0190161, Lalb_Chr07g0195241, Lalb_Chr18g0051981, Lalb_Chr08g0245931, Lalb_Chr23g0266771, Lalb_Chr11g0071111, Lalb_Chr01g0016261, Lalb_Chr19g0125711, Lalb_Chr05g0218601, Lalb_Chr19g0133301, Lalb_Chr23g0276941, Lalb_Chr19g0129021, Lalb_Chr17g0336831, Lalb_Chr10g0095801, Lalb_Chr16g0388991, Lalb_Chr24g0403501, Lalb_Chr17g0342881, Lalb_Chr05g0218951, Lalb_Chr07g0178361, Lalb_Chr25g0281521,
Lalb_Chr16g0377201, Lalb_Chr07g0193621, Lalb_Chr19g0129011, Lalb_Chr17g0338521, Lalb_Chr21g0309031, Lalb_Chr25g0287011, Lalb_Chr11g0068911, Lalb_Chr12g0197731, Lalb_Chr01g0015171, Lalb_Chr15g0079201, Lalb_Chr10g0099281, Lalb_Chr01g0021441, Lalb_Chr10g0099291, Lalb_Chr06g0171091, Lalb_Chr05g0221121, Lalb_Chr22g0355461, Lalb_Chr10g0091211, Lalb_Chr16g0389011, Lalb_Chr10g0100761, Lalb_Chr04g0258331, Lalb_Chr21g0314611, Lalb_Chr05g0226231, Lalb_Chr11g0069991, Lalb_Chr12g0204361, Lalb_Chr01g0015901,
Lalb_Chr15g0085611, Lalb_Chr12g0195991, Lalb_Chr12g0196121, Lalb_Chr10g0102601, Lalb_Chr18g0053971, Lalb_Chr07g0183071, Lalb_Chr22g0360731, Lalb_Chr01g0020761, Lalb_Chr05g0223181, Lalb_Chr07g0184881, Lalb_Chr11g0069851, Lalb_Chr05g0218941, Lalb_Chr03g0037801, Lalb_Chr09g0325161, Lalb_Chr01g0016181, Lalb_Chr03g0034641, Lalb_Chr07g0187921, Lalb_Chr23g0266791, Lalb_Chr12g0198351, Lalb_Chr10g0096141, Lalb_Chr02g0158241, Lalb_Chr17g0346811, Lalb_Chr06g0161871, Lalb_Chr03g0037691, Lalb_Chr02g0142331,
Lalb_Chr24g0400551, Lalb_Chr04g0257411, Lalb_Chr04g0258401, Lalb_Chr05g0210851, Lalb_Chr15g0085821, Lalb_Chr17g0345151, Lalb_Chr03g0037811, Lalb_Chr05g0218961, Lalb_Chr24g0400531, Lalb_Chr13g0291911, Lalb_Chr13g0302761, Lalb_Chr04g0258941, Lalb_Chr03g0037711, Lalb_Chr17g0338151, Lalb_Chr18g0045371, Lalb_Chr02g0149191, Lalb_Chr01g0002171, Lalb_Chr16g0388961, Lalb_Chr14g0370121, Lalb_Chr10g0095441, Lalb_Chr22g0361581, Lalb_Chr03g0041641, Lalb_Chr01g0016171

MapMan bin: Enzyme classification > EC_1 oxidoreductases > EC_1.14 oxidoreductase acting on paired donor with incorporation or reduction of molecular oxygen
Identifier: 50.1.13
Parent bin: Enzyme classification > EC_1 oxidoreductases
